One subsystem of EMBL GEMs Psychroflexus sediminis DSM 19803, a genome-scale metabolic model of Psychroflexus sediminis DSM 19803: 3 reactions and 2 genes.
The model file names no subsystems; reactions are grouped by the subsystem or pathway that their identifiers have in BiGG, VMH, KEGG or MetaCyc, so a group may be only a fragment of its pathway.

reaction | equation | compartment | EC | gene rule | PMID
Glycine C acetyltransferase  irreversible | L-2-Amino-3-oxobutanoate + Coenzyme A -> Acetyl-CoA + Glycine | cytosol | 2.3.1.37 | WP_093368066.1 | -
L-allo-Threonine Aldolase | L-Allo-threonine -> Acetaldehyde + Glycine | cytosol | 4.1.2.5 | WP_093369632.1 | -
Threonine aldolase | L-Threonine -> Acetaldehyde + Glycine | cytosol | 4.1.2.5 | WP_093369632.1 | -

Genes: WP_093368066.1, WP_093369632.1

Subsystem: Glycine, serine, alanine, and threonine metabolism